Reactions with no subsystem in Lactobacillus curvatus CRL 705
Subsystem of AGORA2 Lactobacillus curvatus CRL 705, a genome-scale metabolic model of Lactobacillus curvatus CRL 705, version 2.01. It holds 1 reaction.

reaction | equation | compartment | EC | gene rule | PMID
biomass154 | 0.0079397 10-Formyltetrahydrofolate + 0.0079397 2-Demethylmenaquinone 8 + 0.0079397 5-Methyltetrahydrofolate + 0.0079397 acyl carrier protein + 0.0018061 Peptidoglycan polymer (n subunits) + 0.0079397 Adenosylcobalamin + 0.0018061 Anteisoheptadecanoyllipoteichoic acid (n=24), linked, unsubstituted + 0.0018061 Anteisoheptadecanoyllipoteichoic acid (n=24), linked, N-acetyl-D-glucosamine + 0.0018061 Anteisoheptadecanoyllipoteichoic acid (n=24), linked, D-alanine substituted + 0.0018061 Anteisoheptadecanoyllipoteichoic acid (n=24), linked, glucose substituted + 0.26756 L-alanine + 0.0079397 S-Adenosyl-L-methionine + 0.1934 L-arginine + 0.14833 L-asparagine + 0.14833 L-aspartate + 41.2914 ATP + 0.0079397 calcium(2+) + 0.0079397 Chloride + 0.0085871 cardiolipin (tetraoctadecanoyl, n-C18:0) + 0.0085871 cardiolipin (14-methyl-hexadecanoyl, anteiso-C17) + 0.0085871 cardiolipin (15-methyl-hexadecanoyl, iso-C17) + 0.0079397 CoA + 0.0079397 Co2+ + 0.026124 CTP + 0.0079397 Cu2+ + 0.056954 L-cysteine + 0.015626 dATP + 0.011249 dCTP + 0.011249 dGTP + DNA replication + 0.015626 dTTP + 0.0079397 FAD + 0.0079397 Fe2+ + 0.0079397 Fe3+ + 0.26101 L-glutamine + 0.26101 L-glutamate + 0.40933 Glycine + 0.0018061 glycerol teichoic acid (n=45), linked, unsubstituted + 0.0018061 glycerol teichoic acid (n=45), linked, D-ala substituted + 0.0018061 glycerol teichoic acid (n=45), linked, glucose substituted + 0.0079397 Reduced glutathione + 0.042403 GTP + 41.257 H+ + 0.081948 L-histidine + 0.0018061 Isoheptadecanoyllipoteichoic acid (n=24), linked, unsubstituted + 0.0018061 Isoheptadecanoyllipoteichoic acid (n=24), linked, N-acetyl-D-glucosamine + 0.0018061 Isoheptadecanoyllipoteichoic acid (n=24), linked, D-alanine substituted + 0.0018061 Isoheptadecanoyllipoteichoic acid (n=24), linked, glucose substituted + 0.27043 L-isoleucine + 0.0079397 potassium + 0.34746 L-leucine + 0.3237 L-lysine + 0.1135 L-methionine + 0.0079397 magnesium + 0.0079397 Mn2+ + 0.0079397 Menaquinone 8 + 0.0079397 NAD+ + 0.0079397 NADP+ + 0.0085871 phosphatidylethanolamine (dioctadecanoyl, n-C18:0) + 0.0085871 Phosphatidylethanolamine (14-methyl-hexadecanoyl, anteiso-C17) + 0.0085871 Phosphatidylethanolamine (15-methyl-hexadecanoyl, iso-C17) + 0.0085871 Phosphatidylglycerol (dioctadecanoyl, n-C18:0) + 0.0085871 Phosphatidylglycerol (14-methyl-hexadecanoyl, anteiso-C17) + 0.0085871 Phosphatidylglycerol (15-methyl-hexadecanoyl, iso-C17) + 0.17619 L-phenylalanine + 0.0079397 Protoheme + 0.16103 L-proline + Protein biosynthesis + 0.0079397 Putrescine + 0.0079397 Pyridoxal 5-phosphate + 0.0079397 Ubiquinone-8 + 0.0079397 Riboflavin + RNA transcription + 0.21675 L-serine + 0.0079397 Siroheme + 0.0079397 sulfate + 0.0079397 Spermidine + 0.0018061 Stearoyllipoteichoic acid (n=24), linked, unsubstituted + 0.0018061 Stearoyllipoteichoic acid (n=24), linked, N-acetyl-D-glucosamine + 0.0018061 Stearoyllipoteichoic acid (n=24), linked, D-alanine substituted + 0.0018061 Stearoyllipoteichoic acid (n=24), linked, glucose substituted + 0.0018061 minor teichoic acid (acetylgalactosamine glucose phosphate, n=30) + 0.0079397 5,6,7,8-Tetrahydrofolate + 0.0079397 Thiamine diphosphate + 0.18684 L-threonine + 0.054496 L-tryptophan + 0.11104 L-tyrosine + 0.0018061 Undecaprenyl diphosphate + 0.028225 UTP + 0.30772 L-valine + 0.0079397 Zinc => 0.0072242 Peptidoglycan polymer (n-1 subunits) + 41.257 ADP + 0.0079397 apoprotein + Produced biomass + 0.0079397 Cobinamide + 0.0079397 5,6-Dimethylbenzimidazole + 45.354 H2O + 41.2491 phosphate + 0.1849 Diphosphate | cytoplasm | - | - | -